Pathway: Pyruvate metabolism - Brochothrix campestris
KEGG pathway bcam00620
Organism: Brochothrix campestris (Prokaryotes > Bacteria > Bacilli > Brochothrix)
Genes are placed on KEGG's reference pathway by orthology. The organism may not use every step.
Only part of this genome's gene assignments is listed here.
Class: Metabolism > Carbohydrate metabolism

Reactions:
* Acetyl-CoA + Formate <=> Pyruvate. Acetyl-CoA + Formate <=> CoA + Pyruvate (R00212, EC 2.3.1.54). Catalysed by formate C-acetyltransferase: pflB (ACJYYY_10650).
* (S)-Malate <=> Fumarate. (S)-Malate <=> Fumarate + H2O (R01082, EC 4.2.1.2). Catalysed by fumarate hydratase, class II: fumC (ACJYYY_03640).
